Borreliella burgdorferi MN16-2300
=================================

Carbohydrate-active enzymes of this genome, by CAZy family (locus or protein name [GenBank protein]).
Taxonomy ID: 139
Lineage: cellular organisms; Bacteria; Pseudomonadati; Spirochaetota; Spirochaetia; Spirochaetales; Borreliaceae; Borreliella
Glycoside Hydrolases (GH) in 7 proteins; GlycosylTransferases (GT) in 8 proteins; Carbohydrate Esterases (CE) in 1 proteins; Carbohydrate-Binding Modules (CBM) in 3 proteins

GH3 (2): VSW46_00010 [XWT90234.1]; VSW46_03100 [XWT90813.1]
GH23 (1): VSW46_01290 [XWT90477.1]
GH63 (1): VSW46_01875 [XWT90592.1]
GH77 (1): VSW46_00805 (MalQ) [XWT90388.1]
GH170 (1): VSW46_04325 [XWT91073.1]
GHnc (1): VSW46_02620 [XWT90728.1]
GT2 (2): VSW46_02840 [XWT90768.1]; VSW46_00945 [XWT90414.1]
GT4 (1): VSW46_02240 [XWT90660.1]
GT28 (1): VSW46_03855 (MurG) [XWT90950.1]
GT51 (1): VSW46_03680 [XWT90919.1]
GT119 (2): VSW46_03615 (RodA) [XWT90906.1]; VSW46_01505 (FtsW) [XWT91033.1]
GTnc (1): VSW46_03340 [XWT90857.1]
CE9 (1): VSW46_00730 (NagA) [XWT90373.1]
CBM50 (1): VSW46_03830 [XWT90945.1]
CBM50+CBM50 (1): VSW46_01305 [XWT90480.1]
CBM50+CBM50+CBM50+CBM50+CBM50 (1): VSW46_03130 [XWT90818.1]